Lysine metabolism in Paenibacillus senegalensis JC66
Subsystem of AGORA2 Paenibacillus senegalensis JC66, a genome-scale metabolic model of Paenibacillus senegalensis JC66, version 2.01. It holds 6 reactions and 6 genes.
Reactions are grouped by the subsystem they have in other AGORA2 strains.

1. N-acetyl-L,L-diaminopimelate deacetylase, EC 3.5.1.47
   Water + N6-Acetyl-LL-2,6-diaminoheptanedioate ⇌ LL-2,6-Diaminoheptanedioate + Acetate  (cytoplasm)
   Genes: PSHG_RS13085 or PSHG_RS04160

2. diaminopimelate epimerase, EC 5.1.1.7
   LL-2,6-Diaminoheptanedioate ⇌ meso-2,6-Diaminoheptanedioate  (cytoplasm)
   Genes: PSHG_RS04050

3. diaminopimelate decarboxylase, EC 4.1.1.20
   meso-2,6-Diaminoheptanedioate + proton → Carbon dioxide + L-lysine  (cytoplasm)
   Genes: PSHG_RS14410

4. Lysine 2,3-aminomutase (EC 5.4.3.2)
   L-lysine ⇌ (3S)-3,6-Diaminohexanoate  (cytoplasm)
   Genes: PSHG_RS18530

5. lysine decarboxylase, EC 4.1.1.18
   proton + L-lysine → 1,5-Diaminopentane + Carbon dioxide  (cytoplasm)
   Genes: PSHG_RS04360

6. L-2-Amino-6-oxopimelate conversion to 2,3,4,5-Tetrahydrodipicolinate (spontaneous)
   L-2-Amino-6-oxopimelate → Water + proton + 2,3,4,5-Tetrahydrodipicolinate  (cytoplasm)

Genes: PSHG_RS13085, PSHG_RS04160, PSHG_RS14410, PSHG_RS04050, PSHG_RS18530, PSHG_RS04360